Organism: Micromonospora rosaria. Proteins placed by automatic annotation (unreviewed entries).

Member: trehalose-phosphatase (EC 3.1.3.12). Genes: AWW66_11880 (A0A136PTQ1)
  alpha,alpha-trehalose 6-phosphate + H2O = alpha,alpha-trehalose + phosphate [RHEA:23420]
Other members. Genes: AWW66_10625 (A0A136PUD6)

Pathway: trehalose biosynthesis (glycan biosynthesis) in Micromonospora rosaria.
